UDP-N-acetyl-alpha-D-glucosamine biosynthesis in Hasllibacter halocynthiae

Class: Nucleotide-sugar biosynthesis. Proteins placed by automatic annotation (unreviewed entries).

Sub-pathway: UDP-N-acetyl-alpha-D-glucosamine from N-acetyl-alpha-D-glucosamine 1-phosphate
Step 1 of 1: UDP-N-acetylglucosamine diphosphorylase (EC 2.7.7.23); glucosamine-1-phosphate N-acetyltransferase (EC 2.3.1.157). Genes: glmU (BCF33_0630, A0A2T0X7U9)
  N-acetyl-alpha-D-glucosamine 1-phosphate + UTP + H(+) = UDP-N-acetyl-alpha-D-glucosamine + diphosphate [RHEA:13509]
  alpha-D-glucosamine 1-phosphate + acetyl-CoA = N-acetyl-alpha-D-glucosamine 1-phosphate + CoA + H(+) [RHEA:13725]
